A KEGG organism pathway
Organism: Rathayibacter iranicus (Prokaryotes > Bacteria > Actinomycetota > Rathayibacter)
Genes are placed on KEGG's reference pathway by orthology. The organism may not use every step.

Reactions
  Trinitrotoluene => 4-Hydroxylamino-2,6-dinitrotoluene. Trinitrotoluene + 2 NADPH + 2 H+ <=> 4-Hydroxylamino-2,6-dinitrotoluene + 2 NADP+ + H2O (R08014, EC 1.-.-.-). Catalysed by N-ethylmaleimide reductase: C7V51_09860.
  Trinitrotoluene => 4-Hydroxylamino-2,6-dinitrotoluene. Trinitrotoluene + 2 NADH + 2 H+ <=> 4-Hydroxylamino-2,6-dinitrotoluene + 2 NAD+ + H2O (R08017, EC 1.-.-.-). Catalysed by N-ethylmaleimide reductase: C7V51_09860.
  Trinitrotoluene => 2-Hydroxylamino-4,6-dinitrotoluene. Trinitrotoluene + 2 NADH + 2 H+ <=> 2-Hydroxylamino-4,6-dinitrotoluene + 2 NAD+ + H2O (R08042, EC 1.-.-.-). Catalysed by N-ethylmaleimide reductase: C7V51_09860.

Name of this pathway: Nitrotoluene degradation - Rathayibacter iranicus
KEGG pathway ria00633
Class: Metabolism > Xenobiotics biodegradation and metabolism
